MapMan bin: Protein biosynthesis > organelle machinery > plastidial ribosome > large ribosomal subunit proteome > component psRPL1
Species: Setaria viridis
Database: MapMan bin assignment (PLAZA 5.0)
Identifier: 17.7.2.1.1
Parent bin: Protein biosynthesis > organelle machinery > plastidial ribosome > large ribosomal subunit proteome

Genes assigned to this bin (1):
- LOC117850037 (large ribosomal subunit protein uL1c)
